L-proline degradation into L-glutamate in Bacillus velezensis FZB42

Class: Amino-acid degradation. Proteins placed by automatic annotation (unreviewed entries).

Sub-pathway: L-glutamate from L-proline
Step 1 of 2: proline dehydrogenase (EC 1.5.5.2). Genes: RBAM_003440 (A7Z167), RBAM_029940 (A7Z8J9)
  L-proline + a quinone = (S)-1-pyrroline-5-carboxylate + a quinol + H(+) [RHEA:23784]
Step 2 of 2: L-glutamate gamma-semialdehyde dehydrogenase (EC 1.2.1.88). Genes: pruA (RBAM_003450, A7Z168), rocA (RBAM_034980, A7ZA01)
  L-glutamate 5-semialdehyde + NAD(+) + H2O = L-glutamate + NADH + 2 H(+) [RHEA:30235]
